XMP biosynthesis via salvage pathway in Megasphaera hutchinsoni

Class: Purine metabolism. Proteins placed by automatic annotation (unreviewed entries).

Sub-pathway: XMP from xanthine
Step 1 of 1: xanthine phosphoribosyltransferase (EC 2.4.2.22). Genes: xpt (HMPREF3182_01299, A0A134CEI9)
  XMP + diphosphate = xanthine + 5-phospho-alpha-D-ribose 1-diphosphate [RHEA:10800]
